Lysine degradation - Tessaracoccus aquimaris
KEGG pathway tes00310
Organism: Tessaracoccus aquimaris (Prokaryotes > Bacteria > Actinomycetota > Tessaracoccus)
Genes are placed on KEGG's reference pathway by orthology. The organism may not use every step.
Class: Metabolism > Amino acid metabolism

## Reactions
5-Oxopentanoate <=> Glutarate. 5-Oxopentanoate + NAD+ + H2O <=> Glutarate + NADH + H+ (R02401, EC 1.2.1.20). Catalysed by succinate-semialdehyde dehydrogenase / glutarate-semialdehyde dehydrogenase: BW730_03885.
(S)-2-Hydroxyglutarate => 2-Oxoglutarate. (S)-2-Hydroxyglutarate + Quinone <=> 2-Oxoglutarate + Hydroquinone (R12217, EC 1.1.5.13). Catalysed by (S)-2-hydroxyglutarate dehydrogenase: BW730_17460.
Acetoacetyl-CoA => Acetyl-CoA. 2 Acetyl-CoA <=> CoA + Acetoacetyl-CoA (R00238, EC 2.3.1.9). Catalysed by acetyl-CoA C-acetyltransferase: BW730_00365.
L-Lysine <=> D-Lysine (R00460, EC 5.1.1.10). Catalysed by amino-acid racemase: BW730_01145.
Enzyme N6-(dihydrolipoyl)lysine => Enzyme N6-(lipoyl)lysine. Enzyme N6-(dihydrolipoyl)lysine + NAD+ <=> Enzyme N6-(lipoyl)lysine + NADH + H+ (R07618, EC 1.8.1.4). Catalysed by dihydrolipoyl dehydrogenase: BW730_05425, BW730_08370, BW730_12040.
4-Trimethylammoniobutanal => 4-Trimethylammoniobutanoate. 4-Trimethylammoniobutanal + NAD+ + H2O <=> 4-Trimethylammoniobutanoate + NADH + H+ (R03283, EC 1.2.1.3). Catalysed by aldehyde dehydrogenase (NAD+): BW730_08425.
